Organism: Geotalea uraniireducens Rf4. Proteins placed by automatic annotation (unreviewed entries).

Sub-pathway: 1-deoxy-D-xylulose 5-phosphate from D-glyceraldehyde 3-phosphate and pyruvate
Step 1 of 1: 1-deoxy-D-xylulose-5-phosphate synthase (EC 2.2.1.7). Genes: dxs (Gura_2175, A5G3J4), dxs (Gura_1018, A5GB30)
  D-glyceraldehyde 3-phosphate + pyruvate + H(+) = 1-deoxy-D-xylulose 5-phosphate + CO2 [RHEA:12605]

Pathway: 1-deoxy-D-xylulose 5-phosphate biosynthesis (metabolic intermediate biosynthesis) in Geotalea uraniireducens Rf4.
